# Lysine degradation - Fructilactobacillus myrtifloralis
KEGG pathway fmt00310
Organism: Fructilactobacillus myrtifloralis (Prokaryotes > Bacteria > Bacilli > Fructilactobacillus)
Projected from a reference pathway through KEGG orthologs, so not all of it need apply to this organism.
Only part of this genome's gene assignments is listed here.
Class: Metabolism > Amino acid metabolism

Reactions
  Acetoacetyl-CoA => Acetyl-CoA. 2 Acetyl-CoA <=> CoA + Acetoacetyl-CoA (R00238, EC 2.3.1.9). Catalysed by acetyl-CoA C-acetyltransferase: M3M35_04495.
